Organism: Danio rerio

Ligands in cell-cell communication lists:
prrt1: listed by ConnectomeDB2025; inferred from the human pair; PMID 34408636

Receptor: gria3b